Pentose and glucuronate interconversions in Burkholderia phenoliruptrix BR3459a
Subsystem of Path2Models BMID000000142767, a genome-scale metabolic model of Burkholderia phenoliruptrix BR3459a. It holds 12 reactions and 22 genes.
The model assigns no subsystems; reactions are grouped by the KEGG pathway of their KEGG reaction, so a group may be only a fragment of its pathway. Arrows are two-way because the pipeline did not curate directions.

1. D-Ribulose-5-phosphate 3-epimerase (MNXR4653_i), EC 5.1.3.1
   D-xylulose 5-phosphate(2-) <=> D-ribulose 5-phosphate(2-)  (intracellular)
   Genes: BUPH_06228
   KEGG R01529

2. ATP:D-xylulose 5-phosphotransferase (MNXR35620_i), EC 2.7.1.17
   H(+) + D-xylulose 5-phosphate(2-) + ADP <=> ATP + D-Xylulose  (intracellular)
   Genes: BUPH_03409 or BUPH_03416 or BUPH_03429
   KEGG R01639

3. D-arabinitol:NAD 4-oxidoreductase (MNXR33177_i), EC 1.1.1.11
   H(+) + NADH(2-) + D-Xylulose <=> D-arabinitol + NAD(+)  (intracellular)
   Genes: BUPH_03415
   KEGG R05604

4. UDP-glucose:NAD+ 6-oxidoreductase (MNXR24865_i), EC 1.1.1.22
   H2O + UDP-D-glucose(2-) + 2 NAD(+) <=> 3 H(+) + 2 NADH(2-) + UDP-alpha-D-glucuronate(3-)  (intracellular)
   Genes: BUPH_02174 or BUPH_03200
   KEGG R00286

5. D-Altronate:NAD+ 3-oxidoreductase (MNXR32450_i), EC 1.1.1.57, 1.1.1.58
   H(+) + NADH(2-) + D-Tagaturonate <=> D-altronate + NAD(+)  (intracellular)
   Genes: BUPH_02570
   KEGG R02555

6. D-altronate hydro-lyase (2-dehydro-3-deoxy-D-gluconate-forming) (MNXR686_i), EC 4.2.1.7
   H2O + 2-dehydro-3-deoxy-D-gluconate <=> D-altronate  (intracellular)
   Genes: BUPH_01404 or BUPH_04445
   KEGG R01540

7. 2-Dehydro-3-deoxy-D-gluconate:NAD+ 5-oxidoreductase (MNXR6834_i), EC 1.1.1.125, 1.1.1.127
   H(+) + NADH(2-) + 3-deoxy-D-glycero-hexo-2,5-diulosonate <=> 2-dehydro-3-deoxy-D-gluconate + NAD(+)  (intracellular)
   Genes: BUPH_02068
   KEGG R01542

8. D-xylose aldose-ketose-isomerase (MNXR32596_i), EC 5.3.1.5
   D-xylose <=> D-Xylulose  (intracellular)
   Genes: BUPH_01626
   KEGG R01432

9. UTP:alpha-D-glucose-1-phosphate uridylyltransferase (MNXR37123_i), EC 2.7.7.9
   H(+) + diphosphate(3-) + UDP-D-glucose(2-) <=> H(+) + UTP (3-) + alpha-D-glucose 1-phosphate(2-)  (intracellular)
   Genes: BUPH_02157 or BUPH_03023 or BUPH_08466
   KEGG R00289

10. 5-Dehydro-4-deoxy-D-glucuronate ketol-isomerase (MNXR6566_i), EC 5.3.1.17
   5-dehydro-4-deoxy-D-glucuronate <=> 3-deoxy-D-glycero-hexo-2,5-diulosonate  (intracellular)
   Genes: BUPH_02069
   KEGG R04383

11. 2,5-dioxopentanoate:NADP+ 5-oxidoreductase (MNXR5727_i), EC 1.2.1.-, 1.2.1.26, 1.2.1.3
   H2O + NADP(+) + 2,5-dioxopentanoate <=> 2 H(+) + 2-oxoglutarate + NADPH  (intracellular)
   Genes: BUPH_00975 or BUPH_01593 or BUPH_03901 or BUPH_05064 or BUPH_05335
   KEGG R00264

12. (1->4)-alpha-D-galacturonan reducing-end-disaccharide-lyase (MNXR35714_i), EC 4.2.2.2, 4.2.2.9
   4-(4-deoxy-alpha-D-gluc-4-enuronosyl)-D-galacturonate + Pectate <=> Pectate  (intracellular)
   Genes: BUPH_04694
   KEGG R02361

Genes: BUPH_06228, BUPH_03415, BUPH_03409, BUPH_03416, BUPH_03429, BUPH_01626, BUPH_02157, BUPH_03023, BUPH_08466, BUPH_02174, BUPH_03200, BUPH_01404, BUPH_04445, BUPH_02570, BUPH_04694, BUPH_02069, BUPH_02068, BUPH_00975, BUPH_01593, BUPH_03901, BUPH_05064, BUPH_05335